Mycolic acid biosynthesis in Microlunatus antarcticus

Class: Lipid metabolism. Proteins placed by automatic annotation (unreviewed entries).

Member: enoyl-[acyl-carrier-protein] reductase (NADH) (EC 1.3.1.9). Genes: FHX39_003028 (A0A7W5P7Z5)
  a 2,3-saturated acyl-[ACP] + NAD(+) = a (2E)-enoyl-[ACP] + NADH + H(+) [RHEA:10240]
